Clusters of the STRING functional association network
Organism: Bacillus acidicola
Each line gives the genes, then the name.

GCA_001636425_01207; GCA_001636425_01208; GCA_001636425_01209; GCA_001636425_01210; GCA_001636425_01211; GCA_001636425_01222; GCA_001636425_01314; GCA_001636425_01315; GCA_001636425_01371; GCA_001636425_01372; GCA_001636425_01373; GCA_001636425_01838; GCA_001636425_01930; GCA_001636425_01931; GCA_001636425_01989; GCA_001636425_02310; GCA_001636425_02334; GCA_001636425_02335; GCA_001636425_02336; GCA_001636425_02338; GCA_001636425_02739; GCA_001636425_02762; GCA_001636425_02930; GCA_001636425_02970; GCA_001636425_03740; GCA_001636425_03787; GCA_001636425_03788; GCA_001636425_04174; GCA_001636425_04175; GCA_001636425_04325; GCA_001636425_04326; GCA_001636425_04327; GCA_001636425_04328; GCA_001636425_04329; GCA_001636425_04330; GCA_001636425_04404; GCA_001636425_04836; GCA_001636425_04837; GCA_001636425_04846 -> Mixed, incl. Copper ion binding, and Helix_turn_helix, Arsenical Resistance Operon Repressor
GCA_001636425_01222; GCA_001636425_01838; GCA_001636425_01930; GCA_001636425_01931; GCA_001636425_01989; GCA_001636425_02310; GCA_001636425_02334; GCA_001636425_02335; GCA_001636425_02336; GCA_001636425_02739; GCA_001636425_02762; GCA_001636425_02970; GCA_001636425_03740; GCA_001636425_04325; GCA_001636425_04326; GCA_001636425_04327; GCA_001636425_04328; GCA_001636425_04329; GCA_001636425_04330; GCA_001636425_04404; GCA_001636425_04846 -> Mixed, incl. Copper ion binding, and TAT protein transport complex
GCA_001636425_01222; GCA_001636425_01838; GCA_001636425_01930; GCA_001636425_01931; GCA_001636425_01989; GCA_001636425_02310; GCA_001636425_02334; GCA_001636425_02335; GCA_001636425_02336; GCA_001636425_02739; GCA_001636425_02762; GCA_001636425_02970; GCA_001636425_03740; GCA_001636425_04404; GCA_001636425_04846 -> Copper ion binding, and TAT protein transport complex
GCA_001636425_02310; GCA_001636425_02334; GCA_001636425_02335; GCA_001636425_02336; GCA_001636425_02762; GCA_001636425_04404 -> Heavy-metal-associated domain, and Superoxide dismutase activity
GCA_001636425_01222; GCA_001636425_01838; GCA_001636425_02739; GCA_001636425_02970; GCA_001636425_03740; GCA_001636425_04846 -> Multicopper oxidase, and TAT protein transport complex
GCA_001636425_04325; GCA_001636425_04326; GCA_001636425_04327; GCA_001636425_04328; GCA_001636425_04329; GCA_001636425_04330 -> Mixed, incl. dUMP metabolic process, and E1-E2 ATPase
GCA_001636425_01207; GCA_001636425_01208; GCA_001636425_01209; GCA_001636425_01210; GCA_001636425_01211; GCA_001636425_01314; GCA_001636425_01315; GCA_001636425_01371; GCA_001636425_01372; GCA_001636425_01373; GCA_001636425_02930; GCA_001636425_03787; GCA_001636425_03788; GCA_001636425_04174; GCA_001636425_04175; GCA_001636425_04836; GCA_001636425_04837 -> Mixed, incl. Helix_turn_helix, Arsenical Resistance Operon Repressor, and SdpI/YfhL protein family
GCA_001636425_01210; GCA_001636425_01211; GCA_001636425_01314; GCA_001636425_01315; GCA_001636425_01371; GCA_001636425_01372; GCA_001636425_01373; GCA_001636425_02930; GCA_001636425_03787; GCA_001636425_03788; GCA_001636425_04836; GCA_001636425_04837 -> Mixed, incl. Helix_turn_helix, Arsenical Resistance Operon Repressor, and SdpI/YfhL protein family
GCA_001636425_01210; GCA_001636425_01211; GCA_001636425_01314; GCA_001636425_01315; GCA_001636425_03787; GCA_001636425_03788 -> SdpI/YfhL protein family, and Helix_turn_helix, Arsenical Resistance Operon Repressor
GCA_001636425_01207; GCA_001636425_01208; GCA_001636425_01209; GCA_001636425_04174; GCA_001636425_04175 -> Mixed, incl. Protein of unknown function (DUF1003), and Serine aminopeptidase, S33
GCA_001636425_00256; GCA_001636425_00257; GCA_001636425_00258; GCA_001636425_01501; GCA_001636425_01502; GCA_001636425_01504; GCA_001636425_01505; GCA_001636425_01506; GCA_001636425_01589; GCA_001636425_03455 -> Mixed, incl. Methylthiotransferase activity, and Cys/Met metabolism PLP-dependent enzyme
GCA_001636425_00090; GCA_001636425_00684; GCA_001636425_01241; GCA_001636425_01243; GCA_001636425_01787; GCA_001636425_02808; GCA_001636425_03184; GCA_001636425_03527; GCA_001636425_04386; GCA_001636425_04387; GCA_001636425_04388; GCA_001636425_04712; GCA_001636425_04713; GCA_001636425_04805; GCA_001636425_04897 -> Mixed, incl. Polysaccharide biosynthesis C-terminal domain, and N-terminal half of MaoC dehydratase
GCA_001636425_00684; GCA_001636425_01787; GCA_001636425_02808; GCA_001636425_03184; GCA_001636425_03527; GCA_001636425_04386; GCA_001636425_04387; GCA_001636425_04388; GCA_001636425_04805; GCA_001636425_04897 -> Mixed, incl. Polysaccharide biosynthesis C-terminal domain, and N-terminal half of MaoC dehydratase
GCA_001636425_00684; GCA_001636425_02808; GCA_001636425_03184; GCA_001636425_04805; GCA_001636425_04897 -> Polysaccharide biosynthesis C-terminal domain
GCA_001636425_01501; GCA_001636425_01502; GCA_001636425_01504; GCA_001636425_01505; GCA_001636425_01506 -> Mixed, incl. Cys/Met metabolism PLP-dependent enzyme, and 50S ribosome-binding GTPase
GCA_001636425_00090; GCA_001636425_01241; GCA_001636425_01243; GCA_001636425_04712; GCA_001636425_04713 -> Mixed, incl. Cytochrome c oxidase caa3 assembly factor (Caa3_CtaG), and Glyoxalase III activity
GCA_001636425_00149; GCA_001636425_01088; GCA_001636425_01892; GCA_001636425_02166; GCA_001636425_02299; GCA_001636425_02524; GCA_001636425_02525; GCA_001636425_02657; GCA_001636425_02658; GCA_001636425_02964; GCA_001636425_02996; GCA_001636425_03616; GCA_001636425_03617; GCA_001636425_03618; GCA_001636425_03634; GCA_001636425_03636; GCA_001636425_03673; GCA_001636425_03674; GCA_001636425_03675; GCA_001636425_03676; GCA_001636425_03872; GCA_001636425_04229; GCA_001636425_04400; GCA_001636425_04485; GCA_001636425_04486; GCA_001636425_04547; GCA_001636425_04548; GCA_001636425_04706; GCA_001636425_04707; GCA_001636425_04708; GCA_001636425_04709; GCA_001636425_04711; GCA_001636425_04754; GCA_001636425_04832; GCA_001636425_04833; GCA_001636425_04845 -> Mixed, incl. NAD(P)H dehydrogenase (quinone) activity, and Transposition
GCA_001636425_01088; GCA_001636425_01892; GCA_001636425_02166; GCA_001636425_02657; GCA_001636425_02658; GCA_001636425_03616; GCA_001636425_03617; GCA_001636425_03618; GCA_001636425_03634; GCA_001636425_03636; GCA_001636425_03872; GCA_001636425_04485; GCA_001636425_04486; GCA_001636425_04547; GCA_001636425_04548; GCA_001636425_04706; GCA_001636425_04707; GCA_001636425_04708; GCA_001636425_04709; GCA_001636425_04711; GCA_001636425_04754; GCA_001636425_04832; GCA_001636425_04833; GCA_001636425_04845 -> Mixed, incl. NAD(P)H dehydrogenase (quinone) activity, and TrkA-N domain
GCA_001636425_01088; GCA_001636425_01892; GCA_001636425_02166; GCA_001636425_02657; GCA_001636425_02658; GCA_001636425_03634; GCA_001636425_03636; GCA_001636425_03872; GCA_001636425_04547; GCA_001636425_04548; GCA_001636425_04706; GCA_001636425_04707; GCA_001636425_04708; GCA_001636425_04709; GCA_001636425_04711; GCA_001636425_04754; GCA_001636425_04832; GCA_001636425_04833 -> Mixed, incl. NAD(P)H dehydrogenase (quinone) activity, and TrkA-N domain
GCA_001636425_02166; GCA_001636425_02657; GCA_001636425_02658; GCA_001636425_04547; GCA_001636425_04548; GCA_001636425_04706; GCA_001636425_04707; GCA_001636425_04708; GCA_001636425_04709; GCA_001636425_04711 -> Mixed, incl. NAD(P)H dehydrogenase (quinone) activity, and TrkA-N domain
GCA_001636425_02166; GCA_001636425_04706; GCA_001636425_04707; GCA_001636425_04708; GCA_001636425_04709 -> Regulation of ion transport, and TrkA-N domain
GCA_001636425_01088; GCA_001636425_01892; GCA_001636425_03872; GCA_001636425_04754; GCA_001636425_04833 -> Mixed, incl. Adhesion of symbiont to host, and Reactive nitrogen species metabolic process
GCA_001636425_03616; GCA_001636425_03617; GCA_001636425_03618; GCA_001636425_04485; GCA_001636425_04486; GCA_001636425_04845 -> Mixed, incl. Ion channel, and Arsenite transport
GCA_001636425_00149; GCA_001636425_02299; GCA_001636425_02964; GCA_001636425_02996; GCA_001636425_03673; GCA_001636425_03674; GCA_001636425_03675; GCA_001636425_03676; GCA_001636425_04229; GCA_001636425_04400 -> Mixed, incl. RNA-directed DNA polymerase, and Universal stress protein family
GCA_001636425_02299; GCA_001636425_03673; GCA_001636425_03674; GCA_001636425_03675; GCA_001636425_04400 -> Universal stress protein family, and DDE transposase retroviral integrase sub-family
GCA_001636425_00256; GCA_001636425_00257; GCA_001636425_00258; GCA_001636425_01589; GCA_001636425_03455 -> Methylthiotransferase activity, and Metallochaperone activity
GCA_001636425_00170; GCA_001636425_00171; GCA_001636425_00172; GCA_001636425_00174; GCA_001636425_00175; GCA_001636425_00176; GCA_001636425_00177; GCA_001636425_00178; GCA_001636425_01045; GCA_001636425_01046; GCA_001636425_01047; GCA_001636425_01048; GCA_001636425_01049; GCA_001636425_01188; GCA_001636425_01189; GCA_001636425_01190; GCA_001636425_01191; GCA_001636425_01192; GCA_001636425_01251; GCA_001636425_01252; GCA_001636425_01411; GCA_001636425_01412; GCA_001636425_01413; GCA_001636425_02067; GCA_001636425_02068; GCA_001636425_02069; GCA_001636425_02072; GCA_001636425_02121; GCA_001636425_02122; GCA_001636425_02123; GCA_001636425_02124; GCA_001636425_02148; GCA_001636425_02233; GCA_001636425_02234; GCA_001636425_02839; GCA_001636425_02840; GCA_001636425_02841; GCA_001636425_02842; GCA_001636425_03651; GCA_001636425_03652; GCA_001636425_03653; GCA_001636425_04839; GCA_001636425_04841; GCA_001636425_04842 -> Mixed, incl. DNA recombination, and Defense response
GCA_001636425_00170; GCA_001636425_00171; GCA_001636425_00172; GCA_001636425_00174; GCA_001636425_00175; GCA_001636425_00176; GCA_001636425_00177; GCA_001636425_00178; GCA_001636425_01045; GCA_001636425_01046; GCA_001636425_01047; GCA_001636425_01048; GCA_001636425_01049; GCA_001636425_02067; GCA_001636425_02068; GCA_001636425_02069; GCA_001636425_02072; GCA_001636425_02121; GCA_001636425_02122; GCA_001636425_02123; GCA_001636425_02124; GCA_001636425_02148; GCA_001636425_02839; GCA_001636425_02840; GCA_001636425_02841; GCA_001636425_02842 -> Mixed, incl. DNA recombination, and Endospore external encapsulating structure
GCA_001636425_00170; GCA_001636425_00171; GCA_001636425_00172; GCA_001636425_00174; GCA_001636425_00175; GCA_001636425_00176; GCA_001636425_00177; GCA_001636425_00178; GCA_001636425_01045; GCA_001636425_01046; GCA_001636425_01047; GCA_001636425_01048; GCA_001636425_01049; GCA_001636425_02148; GCA_001636425_02839; GCA_001636425_02840; GCA_001636425_02841; GCA_001636425_02842 -> Mixed, incl. Integrase activity, and Holliday junction helicase complex
GCA_001636425_00170; GCA_001636425_00171; GCA_001636425_00172; GCA_001636425_00174; GCA_001636425_00175; GCA_001636425_00176; GCA_001636425_00177; GCA_001636425_00178; GCA_001636425_02148; GCA_001636425_02839; GCA_001636425_02840; GCA_001636425_02841; GCA_001636425_02842 -> Mixed, incl. Integrase activity, and Holliday junction helicase complex
GCA_001636425_00174; GCA_001636425_00175; GCA_001636425_00176; GCA_001636425_00177; GCA_001636425_00178 -> Holliday junction helicase complex, and Queuosine biosynthesis
GCA_001636425_01045; GCA_001636425_01046; GCA_001636425_01047; GCA_001636425_01048; GCA_001636425_01049 -> Mixed, incl. Phage integrase, N-terminal SAM-like domain, and Integrase activity
GCA_001636425_02072; GCA_001636425_02121; GCA_001636425_02122; GCA_001636425_02123; GCA_001636425_02124 -> Viral latency, and Helix-turn-helix domain
GCA_001636425_01188; GCA_001636425_01189; GCA_001636425_01190; GCA_001636425_01191; GCA_001636425_01192; GCA_001636425_01251; GCA_001636425_01252; GCA_001636425_01411; GCA_001636425_01412; GCA_001636425_01413; GCA_001636425_02233; GCA_001636425_02234; GCA_001636425_03651; GCA_001636425_03652; GCA_001636425_03653; GCA_001636425_04839; GCA_001636425_04841; GCA_001636425_04842 -> Mixed, incl. Defense response, and Arsenical resistance
GCA_001636425_01188; GCA_001636425_01189; GCA_001636425_01190; GCA_001636425_01191; GCA_001636425_01192; GCA_001636425_01411; GCA_001636425_01412; GCA_001636425_01413; GCA_001636425_03651; GCA_001636425_03652; GCA_001636425_03653 -> Mixed, incl. Defense response, and Predicted permease
GCA_001636425_01188; GCA_001636425_01189; GCA_001636425_01190; GCA_001636425_01191; GCA_001636425_01192 -> Defense response
GCA_001636425_01251; GCA_001636425_01252; GCA_001636425_02233; GCA_001636425_02234; GCA_001636425_04839; GCA_001636425_04841; GCA_001636425_04842 -> Mixed, incl. Arsenical resistance, and Iron-dependent Transcriptional regulator
GCA_001636425_00001; GCA_001636425_00583; GCA_001636425_00625; GCA_001636425_00626; GCA_001636425_00627; GCA_001636425_00628; GCA_001636425_00629; GCA_001636425_00630; GCA_001636425_01607; GCA_001636425_01608; GCA_001636425_01609; GCA_001636425_01678; GCA_001636425_02098; GCA_001636425_02141; GCA_001636425_02142; GCA_001636425_02143; GCA_001636425_02144; GCA_001636425_02145; GCA_001636425_02146; GCA_001636425_02147; GCA_001636425_02149; GCA_001636425_03271; GCA_001636425_03272; GCA_001636425_03273; GCA_001636425_04681; GCA_001636425_04701; GCA_001636425_04911; GCA_001636425_04942; GCA_001636425_04943; GCA_001636425_04944; GCA_001636425_04945; GCA_001636425_04946; GCA_001636425_04970; GCA_001636425_04971; GCA_001636425_04972; GCA_001636425_04973; GCA_001636425_04974; GCA_001636425_04975 -> Mixed, incl. Chromosome segregation, and DNA replication
